Organism: Gracilimonas mengyeensis. Proteins placed by automatic annotation (unreviewed entries).

Sub-pathway: CTP from cytidine
Step 1 of 3: uridine/cytidine kinase (EC 2.7.1.48). Genes: udk (SAMN06265219_102191, A0A521BCW3)
  uridine + ATP = UMP + ADP + H(+) [RHEA:16825]
  cytidine + ATP = CMP + ADP + H(+) [RHEA:24674]

Pathway: CTP biosynthesis via salvage pathway (pyrimidine metabolism) in Gracilimonas mengyeensis.
